Isopentenyl diphosphate biosynthesis via DXP pathway in Leptospira alexanderi serovar Manhao 3 str. L 60

Class: Isoprenoid biosynthesis. Proteins placed by automatic annotation (unreviewed entries).

Sub-pathway: isopentenyl diphosphate from 1-deoxy-D-xylulose 5-phosphate
Step 1 of 6: 1-deoxy-D-xylulose-5-phosphate reductoisomerase (EC 1.1.1.267). Genes: dxr (LEP1GSC062_1046, V6I0X5)
  2-C-methyl-D-erythritol 4-phosphate + NADP(+) = 1-deoxy-D-xylulose 5-phosphate + NADPH + H(+) [RHEA:13717]
Step 2 of 6: 2-C-methyl-D-erythritol 4-phosphate cytidylyltransferase (EC 2.7.7.60). Genes: ispD (LEP1GSC062_3832, V6I0K7)
  2-C-methyl-D-erythritol 4-phosphate + CTP + H(+) = 4-CDP-2-C-methyl-D-erythritol + diphosphate [RHEA:13429]
Step 3 of 6: 4-(cytidine 5'-diphospho)-2-C-methyl-D-erythritol kinase (EC 2.7.1.148). Genes: ispE (LEP1GSC062_2080, V6HX60)
  4-CDP-2-C-methyl-D-erythritol + ATP = 4-CDP-2-C-methyl-D-erythritol 2-phosphate + ADP + H(+) [RHEA:18437]
Step 4 of 6: 2-C-methyl-D-erythritol 2,4-cyclodiphosphate synthase (EC 4.6.1.12). Genes: ispF (LEP1GSC062_0472, V6I3J5)
  4-CDP-2-C-methyl-D-erythritol 2-phosphate = 2-C-methyl-D-erythritol 2,4-cyclic diphosphate + CMP [RHEA:23864]
Step 5 of 6: (E)-4-hydroxy-3-methylbut-2-enyl-diphosphate synthase (flavodoxin) (EC 1.17.7.3); (E)-4-hydroxy-3-methylbut-2-enyl-diphosphate synthase (ferredoxin) (EC 1.17.7.1). Genes: ispG (LEP1GSC062_1865, V6HTB3)
  (2E)-4-hydroxy-3-methylbut-2-enyl diphosphate + oxidized [flavodoxin] + H2O + 2 H(+) = 2-C-methyl-D-erythritol 2,4-cyclic diphosphate + reduced [flavodoxin] [RHEA:43604]
  (2E)-4-hydroxy-3-methylbut-2-enyl diphosphate + 2 oxidized [2Fe-2S]-[ferredoxin] + H2O = 2-C-methyl-D-erythritol 2,4-cyclic diphosphate + 2 reduced [2Fe-2S]-[ferredoxin] + H(+) [RHEA:26119]
Step 6 of 6: 4-hydroxy-3-methylbut-2-enyl diphosphate reductase (EC 1.17.7.4). Genes: ispH (LEP1GSC062_2996, V6I789)
  dimethylallyl diphosphate + 2 oxidized [2Fe-2S]-[ferredoxin] + H2O = (2E)-4-hydroxy-3-methylbut-2-enyl diphosphate + 2 reduced [2Fe-2S]-[ferredoxin] + 2 H(+) [RHEA:24825]
  isopentenyl diphosphate + 2 oxidized [2Fe-2S]-[ferredoxin] + H2O = (2E)-4-hydroxy-3-methylbut-2-enyl diphosphate + 2 reduced [2Fe-2S]-[ferredoxin] + 2 H(+) [RHEA:24488]
